EMBL GEMs Actinomyces marimammalium DSM 15383: Nucleotide Salvage Pathway
Organism: Actinomyces marimammalium DSM 15383
68 reactions and 36 genes.
The model file names no subsystems; reactions are grouped by the subsystem or pathway that their identifiers have in BiGG, VMH, KEGG or MetaCyc, so a group may be only a fragment of its pathway.

reaction | equation | compartment | EC | gene rule | PMID
Adenosine deaminase | Adenosine + H+ + H2O → Inosine + Ammonium | cytosol | 3.5.4.4 | WP_075361779.1 | -
Purine-nucleoside phosphorylase (Inosine) | Inosine + Phosphate ⇌ Hypoxanthine + Alpha-D-Ribose 1-phosphate | cytosol | 2.4.2.15 | WP_075361150.1 or WP_075361248.1 | -
Hypoxanthine phosphoribosyltransferase (Hypoxanthine) | Hypoxanthine + 5-Phospho-alpha-D-ribose 1-diphosphate → IMP + Diphosphate | cytosol | 2.4.2.8 | WP_075360863.1 or WP_075361721.1 | -
Purine-nucleoside phosphorylase (Deoxyinosine) | Deoxyinosine + Phosphate ⇌ 2-Deoxy-D-ribose 1-phosphate + Hypoxanthine | cytosol | 2.4.2.4 | WP_075361150.1 or WP_075361248.1 | -
Deoxyuridine phosphorylase | Deoxyuridine + Phosphate ⇌ 2-Deoxy-D-ribose 1-phosphate + Uracil | cytosol | 2.4.2.4 | WP_075361248.1 | -
Purine-nucleoside phosphorylase (Deoxyadenosine) | Deoxyadenosine + Phosphate ⇌ 2-Deoxy-D-ribose 1-phosphate + Adenine | cytosol | 2.4.2.1 | WP_075361150.1 or WP_075361248.1 | -
Purine-nucleoside phosphorylase (Deoxyguanosine) | Deoxyguanosine + Phosphate ⇌ 2-Deoxy-D-ribose 1-phosphate + Guanine | cytosol | 2.4.2.4 | WP_075361150.1 or WP_075361248.1 | -
Thymidine phosphorylase | Phosphate + Thymidine ⇌ 2-Deoxy-D-ribose 1-phosphate + Thymine | cytosol | 2.4.2.4 | WP_075361155.1 | -
Guanine phosphoribosyltransferase | Guanine + 5-Phospho-alpha-D-ribose 1-diphosphate → GMP + Diphosphate | cytosol | 2.4.2.8 | WP_075360863.1 or WP_075361298.1 | -
Guanylate kinase (GMP:ATP) | ATP + GMP ⇌ ADP + GDP | cytosol | 2.7.4.8 | WP_075361425.1 | -
Purine-nucleoside phosphorylase (Guanosine) | Guanosine + Phosphate ⇌ Guanine + Alpha-D-Ribose 1-phosphate | cytosol | 2.4.2.15 | WP_075361150.1 or WP_075361248.1 | -
Purine-nucleoside phosphorylase (Adenosine) | Adenosine + Phosphate ⇌ Adenine + Alpha-D-Ribose 1-phosphate | cytosol | 2.4.2.1 | WP_075361150.1 or WP_075361248.1 | -
Adenine phosphoribosyltransferase | Adenine + 5-Phospho-alpha-D-ribose 1-diphosphate → AMP + Diphosphate | cytosol | 2.4.2.8 | WP_075361298.1 | -
Purine-nucleoside phosphorylase (Xanthosine) | Phosphate + Xanthosine ⇌ Alpha-D-Ribose 1-phosphate + Xanthine | cytosol | 2.4.2.1 | WP_075361150.1 or WP_075361248.1 | -
Pyrimidine-nucleoside phosphorylase (uracil) | Phosphate + Uridine ⇌ Alpha-D-Ribose 1-phosphate + Uracil | cytosol | 2.4.2.3 | - | -
Uracil phosphoribosyltransferase | 5-Phospho-alpha-D-ribose 1-diphosphate + Uracil → Diphosphate + UMP | cytosol | 2.4.2.9 | WP_075361329.1 or WP_075361674.1 | -
UMP kinase | ATP + UMP ⇌ ADP + UDP | cytosol | 2.7.4.4 | WP_075361307.1 or WP_084543706.1 | -
Xanthine phosphoribosyltransferase | 5-Phospho-alpha-D-ribose 1-diphosphate + Xanthine → Diphosphate + Xanthosine 5'-phosphate | cytosol | 2.4.2.8 | WP_075360863.1 | -
Adenylate kinase | AMP + ATP ⇌ 2 ADP | cytosol | 2.7.4.3 | WP_075362105.1 | -
Adentylate kinase (GTP) | AMP + GTP ⇌ ADP + GDP | cytosol | 2.7.4.4 | WP_075362105.1 | -
Ap4A synthetase | 2 ATP + H+ → P1,P4-Bis(5'-adenosyl) tetraphosphate + Diphosphate | cytosol | 2.7.7 | WP_084543718.1 | -
Ap4A hydrolase | P1,P4-Bis(5'-adenosyl) tetraphosphate + H2O → 2 ADP + 2 H+ | cytosol | 3.6.1.41 | - | -
ATP amine hydrolysis (spontaneous) | ATP + H+ + H2O → ITP + Ammonium | cytosol | 3.5.4.18 | none (spontaneous) | -
Adentylate kinase (ITP) | AMP + ITP ⇌ ADP + IDP | cytosol | - | WP_075362105.1 | -
Nucleoside-triphosphatase (ITP) | H2O + ITP → H+ + IDP + Phosphate | cytosol | 3.6.1.5 | WP_075361013.1 | -
Nucleoside triphosphate pyrophosphorylase (itp) | H2O + ITP → H+ + IMP + Diphosphate | cytosol | 3.6.1.8 | WP_075361840.1 | -
Cytosine deaminase | Cytosine + H+ + H2O → Ammonium + Uracil | cytosol | 3.5.4.1 | WP_075361675.1 | -
Cytidine deaminase | Cytidine + H+ + H2O → Ammonium + Uridine | cytosol | 3.5.4.5 | WP_075361156.1 | -
Uridine kinase  ATPUridine | ATP + Uridine → ADP + H+ + UMP | cytosol | 2.7.1.48 | WP_075361824.1 | -
Uridine kinase (GTP:Uridine) | GTP + Uridine → GDP + H+ + UMP | cytosol | 2.7.1.48 | WP_075361824.1 | -
ATP:cytidine 5'-phosphotransferase | ATP + Cytidine → ADP + CMP + H+ | cytosol | 2.7.1.48 | WP_075361824.1 | -
Cytidine kinase (GTP) | Cytidine + GTP → CMP + GDP + H+ | cytosol | 2.7.1.48 | WP_075361824.1 | -
Cytidylate kinase (CMP) | ATP + CMP ⇌ ADP + CDP | cytosol | 2.7.4.25 | WP_075361307.1 | -
Ribonucleoside-diphosphate reductase (CDP) | CDP + Reduced thioredoxin → DCDP + H2O + Oxidized thioredoxin | cytosol | 1.17.4.1 | WP_075360808.1 or (WP_075360770.1 and WP_075360859.1) | -
Cytidylate kinase (dCMP) | ATP + DCMP ⇌ ADP + DCDP | cytosol | 2.7.4.25 | WP_075361307.1 | -
Deoxyadenylate kinase | ATP + DAMP ⇌ ADP + DADP | cytosol | 2.7.4.3 | WP_075362105.1 or WP_084543633.1 | -
Deoxyguanylate kinase (dGMP:ATP) | ATP + DGMP ⇌ ADP + DGDP | cytosol | 2.7.4.8 | WP_075361425.1 | -
Diguanylate cyclase | 2 GTP → 2 Diphosphate + Cyclic diguanosine monophosphate | cytosol | - | WP_075360806.1 or WP_075360912.1 or WP_075361204.1 or WP_084543678.1 | -
Deoxyuridine kinase (ATP:Deoxyuridine) | ATP + Deoxyuridine → ADP + DUMP + H+ | cytosol | 2.7.1.21 | WP_075361376.1 | -
Uridylate kinase (dUMP) | ATP + DUMP ⇌ ADP + DUDP | cytosol | 2.7.4.9 | WP_075361307.1 or WP_084543749.1 | -
Nucleoside-diphosphate kinase (ATP:dUDP) | ATP + DUDP ⇌ ADP + DUTP | cytosol | 2.7.4.6 | - | -
DUTP diphosphatase | DUTP + H2O → DUMP + H+ + Diphosphate | cytosol | 3.6.1.23 | - | -
GTP diphosphohydrolase | GTP + 2 H2O → GMP + 2 H+ + 2 Phosphate | cytosol | 3.6.1.5 | WP_075361299.1 | -
GTP amine hydrolysis (spontaneous) | GTP + H+ + H2O → Ammonium + XTP | cytosol | - | none (spontaneous) | -
Nucleoside triphosphate pyrophosphorylase (xtp) | H2O + XTP → H+ + Diphosphate + Xanthosine 5'-phosphate | cytosol | 3.6.1.66 | WP_075361840.1 | -
Linear diguanylate phosphodiesterase | H2O + 5-Phosphoguanylyl(3->5)guanosine → 2 GMP + H+ | cytosol | - | - | -
Nicotinate-nucleotide adenylyltransferase | ATP + H+ + Nicotinate D-ribonucleotide ⇌ Deamino-NAD+ + Diphosphate | cytosol | 2.7.7.18 | WP_084543680.1 | -
5'-nucleotidase (UMP) | H2O + UMP → Phosphate + Uridine | periplasm | 3.1.3.5 | WP_075360686.1 | -
5'-nucleotidase (dAMP) | DAMP + H2O → Deoxyadenosine + Phosphate | cytosol | 3.1.3.89 | - | -
Deoxyadenosine deaminase | Deoxyadenosine + H+ + H2O → Deoxyinosine + Ammonium | cytosol | 3.5.4.4 | WP_075361779.1 | -
5'-nucleotidase (dGMP) | DGMP + H2O → Deoxyguanosine + Phosphate | cytosol | 3.1.3.89 | - | -
Nucleoside-triphosphatase (GTP) | GTP + H2O → GDP + H+ + Phosphate | cytosol | 3.6.5.6 | WP_075361013.1 | -
Nucleoside-triphosphatase (CTP) | CTP + H2O → CDP + H+ + Phosphate | cytosol | 3.6.1.5 | WP_075361013.1 | -
Nucleoside triphosphate pyrophosphorylase (ctp) | CTP + H2O → CMP + H+ + Diphosphate | cytosol | 3.6.1.8 | WP_075360886.1 | -
Nucleoside triphosphate tripolyhydrolase | GTP + H2O → Guanosine + Inorganic triphosphate | cytosol | - | WP_075361550.1 | -
Ribonucleoside-diphosphate reductase (ADP) | ADP + Reduced thioredoxin → DADP + H2O + Oxidized thioredoxin | cytosol | 1.17.4.1 | WP_075360808.1 | -
Ribonucleoside-diphosphate reductase (GDP) | GDP + Reduced thioredoxin → DGDP + H2O + Oxidized thioredoxin | cytosol | 1.17.4.1 | WP_075360808.1 or (WP_075360770.1 and WP_075360859.1) | -
Ribonucleoside-diphosphate reductase (UDP) | Reduced thioredoxin + UDP → DUDP + H2O + Oxidized thioredoxin | cytosol | 1.17.4.1 | WP_075360808.1 | -
Ribonucleoside triphosphate reductase  ATP | ATP + Reduced thioredoxin → DATP + H2O + Oxidized thioredoxin | cytosol | 1.17.4.2 | WP_075361682.1 | -
Ribonucleoside triphosphate reductase  GTP | GTP + Reduced thioredoxin → DGTP + H2O + Oxidized thioredoxin | cytosol | 1.17.4.2 | WP_075361682.1 | -
Nucleoside triphosphate tripolyhydrolase | DGTP + H2O → Deoxyguanosine + Inorganic triphosphate | cytosol | 3.1.5.1 | WP_075361550.1 | -
Ribonucleoside triphosphate reductase  CTP | CTP + Reduced thioredoxin → DCTP + H2O + Oxidized thioredoxin | cytosol | 1.17.4.2 | WP_075361682.1 | -
DCTP deaminase | DCTP + H+ + H2O → DUTP + Ammonium | cytosol | 3.5.4.13 | WP_075362009.1 | -
Nucleoside triphosphate pyrophosphorylase (dctp) | DCTP + H2O → DCMP + H+ + Diphosphate | cytosol | 3.6.1.65 | WP_075360886.1 | -
Ribonucleoside triphosphate reductase  UTP | Reduced thioredoxin + UTP → DUTP + H2O + Oxidized thioredoxin | cytosol | 1.17.4.2 | WP_075361682.1 | -
Thymidine kinase (ATP:thymidine) | ATP + Thymidine → ADP + DTMP + H+ | cytosol | 2.7.1.21 | WP_075361376.1 | -
DTMP kinase | ATP + DTMP ⇌ ADP + DTDP | cytosol | 2.7.4.9 | WP_084543749.1 | -
Nucleoside-diphosphate kinase (ATP:dTDP) | ATP + DTDP ⇌ ADP + DTTP | cytosol | 2.7.4.6 | - | -

Genes: WP_075361779.1, WP_075362105.1, WP_075361298.1, WP_084543718.1, WP_075361675.1, WP_075361156.1, WP_075361824.1, WP_075361307.1, WP_084543633.1, WP_075362009.1, WP_075361425.1, WP_075360806.1, WP_075360912.1, WP_075361204.1, WP_084543678.1, WP_084543749.1, WP_075361376.1, WP_075361248.1, WP_075361299.1, WP_075360863.1, WP_075361721.1, WP_084543680.1, WP_075360686.1, WP_075361013.1, WP_075361840.1, WP_075360886.1, WP_075361550.1, WP_075361150.1, WP_075360808.1, WP_075360770.1, WP_075360859.1, WP_075361682.1, WP_075361155.1, WP_084543706.1, WP_075361329.1, WP_075361674.1